A KEGG organism pathway
Organism: Haliotis cracherodii (black abalone) (Eukaryotes > Animals > other Protostomes > Mollusks)
Projected from a reference pathway through KEGG orthologs, so not all of it need apply to this organism.
Only part of this genome's gene assignments is listed here.

## Genes
139466567: small subunit ribosomal RNA [K01979]
139469935: small subunit ribosomal RNA [K01979]
139470515: small subunit ribosomal RNA [K01979]
139469938: 5.8S ribosomal RNA [K01986]
139468635: large subunit ribosomal protein L1 [K02863]
139466042: large subunit ribosomal protein L10 [K02864]
139473890: large subunit ribosomal protein L10Ae [K02865]
139468070: large subunit ribosomal protein L10e [K02866]
139442703: large subunit ribosomal protein L11 [K02867]
139474587: large subunit ribosomal protein L11e [K02868]
139479165: large ribosomal subunit protein uL13m-like isoform X1 [K02871]
139474655: large subunit ribosomal protein L13Ae [K02872]
139454356: large subunit ribosomal protein L13e [K02873]
139441961: large subunit ribosomal protein L14 [K02874]
139453678: large subunit ribosomal protein L14e [K02875]
139479233: large subunit ribosomal protein L15 [K02876]
139466841: large subunit ribosomal protein L15e [K02877]
139477365: large subunit ribosomal protein L16 [K02878]
139477131: large ribosomal subunit protein bL17m-like [K02879]
139472425: large subunit ribosomal protein L18 [K02881]
139444879: large subunit ribosomal protein L18Ae [K02882]
139469322: large subunit ribosomal protein L18e [K02883]
139474934: large subunit ribosomal protein L19e [K02885]
139471643: large subunit ribosomal protein L20 [K02887]
139474326: large subunit ribosomal protein L21 [K02888]
139450115: large subunit ribosomal protein L21e [K02889]
139449944: large subunit ribosomal protein L22 [K02890]
139474865: large subunit ribosomal protein L23 [K02892]
139456427: large subunit ribosomal protein L23Ae [K02893]
139463410: large subunit ribosomal protein L23e [K02894]
139452630: large subunit ribosomal protein L26e [K02898]
139469340: large subunit ribosomal protein L27 [K02899]
139462410: large subunit ribosomal protein L27Ae [K02900]
139464963: large subunit ribosomal protein L27e [K02901]
139450104: large subunit ribosomal protein L28 [K02902]
139459886: large subunit ribosomal protein L28e [K02903]
139450777: large subunit ribosomal protein L3 [K02906]
139450945: large subunit ribosomal protein L30 [K02907]
139460097: large subunit ribosomal protein L30e [K02908]
139449706: large subunit ribosomal protein L31e [K02910]
139465309: large subunit ribosomal protein L32 [K02911]
139467161: large subunit ribosomal protein L32e [K02912]
139469365: large subunit ribosomal protein L34e [K02915]
139452896: large subunit ribosomal protein L35 [K02916]
139449137: large subunit ribosomal protein L35Ae [K02917]
139459928: large subunit ribosomal protein L35e [K02918]
139469204: large subunit ribosomal protein L36e [K02920]
139470116: large subunit ribosomal protein L37Ae [K02921]
139479796: large subunit ribosomal protein L37e [K02922]
139468179: large subunit ribosomal protein L3e [K02925]
139458252: ubiquitin-large subunit ribosomal protein L40e [K02927]
139474166: large subunit ribosomal protein L44e [K02929]
139471785: large subunit ribosomal protein L4e [K02930]
139456490: large subunit ribosomal protein L6e [K02934]
139469599: large subunit ribosomal protein L7/L12 [K02935]
139459745: large subunit ribosomal protein L7Ae [K02936]
139471113: large subunit ribosomal protein L7e [K02937]
139447790: large subunit ribosomal protein L8e [K02938]
139460641: large subunit ribosomal protein L9 [K02939]
139450024: large subunit ribosomal protein L9e [K02940]
139474164: large subunit ribosomal protein LP0 [K02941]
139473276: large subunit ribosomal protein LP1 [K02942]
139462564: small subunit ribosomal protein S10e [K02947]
139469767: small subunit ribosomal protein S11 [K02948]
139466654: small subunit ribosomal protein S11e [K02949]
139443572: small subunit ribosomal protein S12 [K02950]
139479062: small subunit ribosomal protein S12e [K02951]
139466806: small subunit ribosomal protein S13e [K02953]
139471037: small subunit ribosomal protein S14 [K02954]
139468283: small subunit ribosomal protein S14e [K02955]
139475945: small subunit ribosomal protein S15 [K02956]
139469355: small subunit ribosomal protein S15Ae [K02957]
139453410: small subunit ribosomal protein S15e [K02958]
139464745: small subunit ribosomal protein S16 [K02959]
139461970: small subunit ribosomal protein S16e [K02960]
139446129: small subunit ribosomal protein S17 [K02961]
139478462: small subunit ribosomal protein S17e [K02962]
139459705: small subunit ribosomal protein S18e [K02964]
139477124: small subunit ribosomal protein S19e [K02966]
139459814: small subunit ribosomal protein S2 [K02967]
139478533: small subunit ribosomal protein S20e [K02969]
139461966: small subunit ribosomal protein S21 [K02970]
139478763: small subunit ribosomal protein S21e [K02971]
139445650: small subunit ribosomal protein S23e [K02973]
139467969: small subunit ribosomal protein S24e [K02974]
139463368: small subunit ribosomal protein S26e [K02976]
139442583: ubiquitin-small subunit ribosomal protein S27Ae [K02977]
139461135: small subunit ribosomal protein S27e [K02978]
139468307: small subunit ribosomal protein S2e [K02981]
139442613: small subunit ribosomal protein S30e [K02983]
139449743: small subunit ribosomal protein S3Ae [K02984]
139449901: small subunit ribosomal protein S3e [K02985]
139473569: small subunit ribosomal protein S4e [K02987]
139442585: small subunit ribosomal protein S5 [K02988]
139458941: small subunit ribosomal protein S5e [K02989]
139474067: small subunit ribosomal protein S6 [K02990]
139478793: small subunit ribosomal protein S6e [K02991]
139468193: small subunit ribosomal protein S7 [K02992]
139479188: small subunit ribosomal protein S7e [K02993]
139478007: small subunit ribosomal protein S8e [K02995]
139474619: small subunit ribosomal protein S9 [K02996]
139468572: small subunit ribosomal protein S9e [K02997]
139468146: small subunit ribosomal protein SAe [K02998]
139468044: guanine nucleotide-binding protein subunit beta-2-like 1 protein [K14753]
139468708: peptidyl-tRNA hydrolase ICT1 (large subunit ribosomal protein L58) [K15033; EC 3.1.1.29]
139471298: aurora kinase A-interacting protein (small subunit ribosomal protein S38) [K16830]
139470753: small subunit ribosomal protein S22 [K17401]
139472322: small subunit ribosomal protein S23 [K17402]
139469067: small subunit ribosomal protein S24 [K17403]
139445323: small subunit ribosomal protein S25 [K17404]
139452165: small subunit ribosomal protein S26 [K17405]
139466608: small subunit ribosomal protein S27 [K17406]
139471820: small subunit ribosomal protein S29 [K17408]
139459357: small subunit ribosomal protein S30 [K17409]
139474191: small subunit ribosomal protein S31 [K17410]
139445370: small subunit ribosomal protein S33 [K17411]
139469278: small subunit ribosomal protein S34 [K17412]
139474359: small subunit ribosomal protein S35 [K17413]
139466373: small subunit ribosomal protein S36 [K17414]
139447778: large subunit ribosomal protein L37 [K17418]
139452240: large subunit ribosomal protein L38 [K17419]
139472776: large subunit ribosomal protein L39 [K17420]
139457914: large subunit ribosomal protein L41 [K17422]
139445793: large subunit ribosomal protein L42 [K17423]
139452088: large subunit ribosomal protein L43 [K17424]
139472381: large subunit ribosomal protein L44 [K17425; EC 3.1.26.-]
139445068: large subunit ribosomal protein L46 [K17427]
139470907: large subunit ribosomal protein L47 [K17428]
139443180: large subunit ribosomal protein L48 [K17429]
139444351: large subunit ribosomal protein L49 [K17430]
139455298: large subunit ribosomal protein L50 [K17431]
139471292: large subunit ribosomal protein L51 [K17432]
139452200: large subunit ribosomal protein L52 [K17433]
139465277: large subunit ribosomal protein L54 [K17435]
139479099: large subunit ribosomal protein L55 [K17436]
139452354: pentatricopeptide repeat domain-containing protein 3 (small subunit ribosomal protein S39) [K17659]

The pathway described above: Ribosome - Haliotis cracherodii (black abalone)
KEGG pathway hcra03010
Class: Genetic Information Processing > Translation
